L-histidine biosynthesis in Parvularcula dongshanensis

Class: Amino-acid biosynthesis. Proteins placed by automatic annotation (unreviewed entries).

Sub-pathway: L-histidine from 5-phospho-alpha-D-ribose 1-diphosphate
Step 1 of 9: ATP phosphoribosyltransferase (EC 2.4.2.17). Genes: hisG (GGQ59_002524, A0A840I7P2)
  1-(5-phospho-beta-D-ribosyl)-ATP + diphosphate = 5-phospho-alpha-D-ribose 1-diphosphate + ATP [RHEA:18473]
Step 2 of 9: phosphoribosyl-ATP diphosphatase (EC 3.6.1.31). Genes: hisE (GGQ59_002518, A0A840I724)
  1-(5-phospho-beta-D-ribosyl)-ATP + H2O = 1-(5-phospho-beta-D-ribosyl)-5'-AMP + diphosphate + H(+) [RHEA:22828]
Step 3 of 9: phosphoribosyl-AMP cyclohydrolase (EC 3.5.4.19); phosphoribosyl-ATP diphosphatase (EC 3.6.1.31). Genes: hisI (GGQ59_000161, A0A840I050)
  1-(5-phospho-beta-D-ribosyl)-5'-AMP + H2O = 1-(5-phospho-beta-D-ribosyl)-5-[(5-phospho-beta-D-ribosylamino)methylideneamino]imidazole-4-carboxamide [RHEA:20049]
  1-(5-phospho-beta-D-ribosyl)-ATP + H2O = 1-(5-phospho-beta-D-ribosyl)-5'-AMP + diphosphate + H(+) [RHEA:22828]
Step 4 of 9: 1-(5-phosphoribosyl)-5-[(5-phosphoribosylamino)methylideneamino]imidazole-4-carboxamide isomerase (EC 5.3.1.16). Genes: hisA (GGQ59_002516, A0A840I6B5)
  1-(5-phospho-beta-D-ribosyl)-5-[(5-phospho-beta-D-ribosylamino)methylideneamino]imidazole-4-carboxamide = 5-[(5-phospho-1-deoxy-D-ribulos-1-ylimino)methylamino]-1-(5-phospho-beta-D-ribosyl)imidazole-4-carboxamide [RHEA:15469]
Step 5 of 9: imidazole glycerol-phosphate synthase (EC 4.3.2.10). Genes: hisF (GGQ59_002517, A0A840I6U9)
  5-[(5-phospho-1-deoxy-D-ribulos-1-ylimino)methylamino]-1-(5-phospho-beta-D-ribosyl)imidazole-4-carboxamide + L-glutamine = D-erythro-1-(imidazol-4-yl)glycerol 3-phosphate + 5-amino-1-(5-phospho-beta-D-ribosyl)imidazole-4-carboxamide + L-glutamate + H(+) [RHEA:24793]
Step 5 of 9: imidazole glycerol-phosphate synthase (EC 4.3.2.10); glutaminase (EC 3.5.1.2). Genes: hisH (GGQ59_002515, A0A840I6T4)
  5-[(5-phospho-1-deoxy-D-ribulos-1-ylimino)methylamino]-1-(5-phospho-beta-D-ribosyl)imidazole-4-carboxamide + L-glutamine = D-erythro-1-(imidazol-4-yl)glycerol 3-phosphate + 5-amino-1-(5-phospho-beta-D-ribosyl)imidazole-4-carboxamide + L-glutamate + H(+) [RHEA:24793]
  L-glutamine + H2O = L-glutamate + NH4(+) [RHEA:15889]
Step 6 of 9: imidazoleglycerol-phosphate dehydratase (EC 4.2.1.19). Genes: hisB (GGQ59_002514, A0A840I7N2)
  D-erythro-1-(imidazol-4-yl)glycerol 3-phosphate = 3-(imidazol-4-yl)-2-oxopropyl phosphate + H2O [RHEA:11040]
Step 7 of 9: histidinol-phosphate transaminase (EC 2.6.1.9). Genes: hisC (GGQ59_000790, A0A840I2L2)
  L-histidinol phosphate + 2-oxoglutarate = 3-(imidazol-4-yl)-2-oxopropyl phosphate + L-glutamate [RHEA:23744]
Step 9 of 9: histidinol dehydrogenase (EC 1.1.1.23). Genes: hisD (GGQ59_000359, A0A840HZ58)
  L-histidinol + 2 NAD(+) + H2O = L-histidine + 2 NADH + 3 H(+) [RHEA:20641]
